Clusters of the STRING functional association network
Organism: Vibrio natriegens

Mixed, incl. Phospholipid binding, and Protein dephosphorylation: ANQ23590.1, ANQ23591.1, ANQ23593.1, ANQ24606.1, ANQ24607.1
Mixed, incl. Homeodomain-like domain, and Protein of unknown function (DUF1538): ANQ20901.1, ANQ20903.1, ANQ20904.1, ANQ20905.1, ANQ20906.1, ANQ20907.1, ANQ20946.1, ANQ20947.1, BA893_08775, ANQ24155.1, ANQ24157.1, ANQ24218.1
Protein of unknown function (DUF1538), and Nitrogen regulatory protein PII: ANQ20903.1, ANQ20904.1, ANQ20905.1, ANQ20906.1, ANQ20907.1
LysR substrate binding domain: ANQ20228.1, ANQ20692.1, ANQ20731.1, ANQ20734.1, ANQ20740.1, ANQ20967.1, ANQ21078.1, ANQ21224.1, ANQ21376.1, ANQ21509.1, ANQ21749.1, ANQ21842.1, ANQ22013.1, ANQ22211.1, ANQ22433.1, ANQ22469.1, ANQ22773.1, ANQ23284.1, ANQ23286.1, ANQ23290.1, ANQ23292.1, ANQ23420.1, ANQ23506.1, ANQ23528.1, ANQ23545.1, ANQ23587.1, ANQ23595.1, ANQ23611.1, ANQ23646.1, ANQ23790.1, ANQ23813.1, ANQ23839.1, ANQ23862.1, ANQ23872.1, ANQ23877.1, ANQ23898.1, ANQ23921.1, ANQ23939.1, ANQ23945.1, ANQ23964.1, ANQ24027.1, ANQ24069.1, ANQ24115.1, ANQ24149.1, ANQ24181.1, ANQ24253.1, ANQ24338.1, ANQ24398.1, ANQ24452.1, ANQ24498.1, ANQ24536.1, ANQ24593.1, ANQ24595.1, ANQ24621.1, ANQ24699.1, ANQ24768.1
LysR substrate binding domain: ANQ20228.1, ANQ20692.1, ANQ20731.1, ANQ20734.1, ANQ20740.1, ANQ20967.1, ANQ21078.1, ANQ21224.1, ANQ21376.1, ANQ21509.1, ANQ21749.1, ANQ21842.1, ANQ22013.1, ANQ22211.1, ANQ22433.1, ANQ22773.1, ANQ23284.1, ANQ23286.1, ANQ23292.1, ANQ23420.1, ANQ23506.1, ANQ23528.1, ANQ23545.1, ANQ23587.1, ANQ23595.1, ANQ23611.1, ANQ23646.1, ANQ23790.1, ANQ23813.1, ANQ23839.1, ANQ23862.1, ANQ23872.1, ANQ23898.1, ANQ23921.1, ANQ23939.1, ANQ23945.1, ANQ23964.1, ANQ24027.1, ANQ24069.1, ANQ24115.1, ANQ24149.1, ANQ24181.1, ANQ24253.1, ANQ24338.1, ANQ24398.1, ANQ24498.1, ANQ24536.1, ANQ24595.1, ANQ24768.1
LysR substrate binding domain: ANQ20228.1, ANQ20692.1, ANQ20731.1, ANQ20740.1, ANQ20967.1, ANQ21078.1, ANQ21224.1, ANQ21376.1, ANQ21749.1, ANQ21842.1, ANQ22211.1, ANQ22433.1, ANQ22773.1, ANQ23284.1, ANQ23286.1, ANQ23292.1, ANQ23420.1, ANQ23528.1, ANQ23545.1, ANQ23587.1, ANQ23595.1, ANQ23611.1, ANQ23646.1, ANQ23790.1, ANQ23813.1, ANQ23839.1, ANQ23862.1, ANQ23872.1, ANQ23898.1, ANQ23921.1, ANQ23939.1, ANQ23945.1, ANQ23964.1, ANQ24115.1, ANQ24181.1, ANQ24253.1, ANQ24338.1, ANQ24398.1, ANQ24498.1, ANQ24536.1, ANQ24595.1, ANQ24768.1
LysR, substrate-binding: ANQ20692.1, ANQ20740.1, ANQ20967.1, ANQ21078.1, ANQ21224.1, ANQ21749.1, ANQ22433.1, ANQ23284.1, ANQ23286.1, ANQ23292.1, ANQ23528.1, ANQ23545.1, ANQ23587.1, ANQ23595.1, ANQ23646.1, ANQ23813.1, ANQ23839.1, ANQ23862.1, ANQ23898.1, ANQ23921.1, ANQ23939.1, ANQ23945.1, ANQ23964.1, ANQ24115.1, ANQ24181.1, ANQ24253.1, ANQ24398.1, ANQ24498.1, ANQ24536.1, ANQ24595.1
LysR, substrate-binding: ANQ20692.1, ANQ20740.1, ANQ20967.1, ANQ21078.1, ANQ21749.1, ANQ22433.1, ANQ23292.1, ANQ23528.1, ANQ23587.1, ANQ23595.1, ANQ23646.1, ANQ23813.1, ANQ23862.1, ANQ23964.1, ANQ24181.1, ANQ24253.1, ANQ24398.1, ANQ24498.1, ANQ24595.1
LysR, substrate-binding: ANQ20692.1, ANQ20740.1, ANQ23292.1, ANQ23528.1, ANQ23587.1, ANQ23595.1, ANQ23646.1, ANQ23862.1, ANQ23964.1, ANQ24253.1, ANQ24398.1, ANQ24595.1
LysR, substrate-binding: ANQ20692.1, ANQ20740.1, ANQ23587.1, ANQ23595.1, ANQ23646.1
LysR, substrate-binding: ANQ23284.1, ANQ23286.1, ANQ23545.1, ANQ23945.1, ANQ24536.1
LysR substrate binding domain: ANQ20228.1, ANQ20731.1, ANQ21376.1, ANQ21842.1, ANQ22211.1, ANQ22773.1, ANQ23420.1, ANQ23611.1, ANQ23790.1, ANQ23872.1, ANQ24338.1, ANQ24768.1
DNA-binding transcription repressor activity, and LysR substrate binding domain: ANQ20731.1, ANQ21842.1, ANQ22211.1, ANQ24338.1, ANQ24768.1
LysR substrate binding domain: ANQ20228.1, ANQ23420.1, ANQ23611.1, ANQ23790.1, ANQ23872.1
LysR, substrate-binding: ANQ20734.1, ANQ22013.1, ANQ24027.1, ANQ24069.1, ANQ24149.1
DNA topoisomerase, type IIA-like domain superfamily: gyrB, parE, parC, gyrA, yacG
Mixed, incl. Glyoxalase/Bleomycin resistance protein/Dioxygenase superfamily, and Acetohydroxy acid isomeroreductase, NADPH-binding domain: ANQ23784.1, ANQ23785.1, ANQ23786.1, ANQ23787.1, ANQ23788.1, ANQ23789.1
Mixed, incl. HTH-type transcriptional regulator YidZ, PBP2 domain, and Amino acid permease: ANQ23052.1, LeuO, ANQ24850.1, ANQ23683.1, ANQ23685.1, ANQ23686.1, ANQ23766.1, ANQ23767.1, ANQ24092.1, ANQ24619.1
HTH-type transcriptional regulator YidZ, PBP2 domain, and protein-DNA complex: ANQ23052.1, LeuO, ANQ24850.1, ANQ24092.1, ANQ24619.1
Mixed, incl. Cell death, and Exonuclease: ANQ21131.1, ANQ21132.1, ANQ21133.1, ANQ21134.1, ANQ21401.1, ANQ23112.1, ANQ21402.1, ANQ21403.1, ANQ21404.1, ANQ21405.1, ANQ21406.1, ANQ21407.1, ANQ21408.1, ANQ21409.1
Cell death, and Exonuclease: ANQ21131.1, ANQ21132.1, ANQ21133.1, ANQ21134.1, ANQ21401.1, ANQ23112.1, ANQ21402.1, ANQ21403.1
Uncharacterized: ANQ21404.1, ANQ21405.1, ANQ21406.1, ANQ21407.1, ANQ21408.1, ANQ21409.1
impB/mucB/samB family, and Helix-hairpin-helix motif: ANQ22052.1, ANQ22053.1, dnaE2, dinB, ANQ22367.1, lexA
Mixed, incl. Degradation of aromatic compounds, and Benzoate degradation: ANQ21504.1, ANQ21505.1, ANQ21506.1, ANQ21507.1, ANQ21508.1, mhpA, mhpB, mhpC, ANQ21543.1, ANQ21544.1, ANQ21545.1, ANQ21546.1, Fre, ANQ22970.1, ANQ22972.1, ANQ23232.1, ANQ23792.1, ANQ23807.1, ANQ23808.1, ANQ23809.1, ANQ23810.1, ANQ23811.1, ANQ24893.1, ANQ23849.1, ANQ23850.1, ANQ23851.1, ANQ23852.1, ANQ23853.1, ANQ23854.1, ANQ23855.1, ANQ23856.1, ANQ23857.1, ANQ23858.1, ANQ23859.1, benD, ANQ23861.1, ANQ23881.1, ANQ23882.1, ANQ23883.1, ANQ24894.1, ANQ23891.1, ANQ23892.1, ANQ23893.1, ANQ23894.1, ANQ23895.1, ANQ23901.1, ANQ23902.1, ANQ24328.1
Degradation of aromatic compounds, and Coenzyme A transferase: ANQ21504.1, ANQ21505.1, ANQ21506.1, ANQ21507.1, ANQ21508.1, mhpA, mhpB, mhpC, ANQ21543.1, ANQ21544.1, ANQ21545.1, ANQ21546.1, ANQ23232.1, ANQ24893.1, ANQ23849.1, ANQ23850.1, ANQ23851.1, ANQ23852.1, ANQ23853.1, ANQ23854.1, ANQ23855.1, ANQ23856.1, ANQ23857.1, ANQ23858.1, ANQ23859.1, benD, ANQ23861.1
Mixed, incl. Fluorobenzoate degradation, and Coenzyme A transferase: ANQ24893.1, ANQ23849.1, ANQ23850.1, ANQ23851.1, ANQ23852.1, ANQ23853.1, ANQ23854.1, ANQ23855.1, ANQ23856.1, ANQ23857.1, ANQ23858.1, ANQ23859.1, benD, ANQ23861.1
Fluorobenzoate degradation: ANQ23854.1, ANQ23855.1, ANQ23856.1, ANQ23857.1, ANQ23858.1, ANQ23859.1, benD
Coenzyme A transferase, and acetyl-CoA C-acetyltransferase activity: ANQ24893.1, ANQ23849.1, ANQ23850.1, ANQ23851.1, ANQ23852.1
Phenylalanine metabolism: ANQ21504.1, ANQ21505.1, ANQ21506.1, ANQ21507.1, ANQ21508.1, mhpA, mhpB, mhpC, ANQ21543.1, ANQ21544.1, ANQ21545.1, ANQ21546.1, ANQ23232.1
Aromatic hydrocarbons catabolism, and Dioxin degradation: mhpA, mhpB, mhpC, ANQ21543.1, ANQ21544.1, ANQ21545.1
Oxidoreductase activity, acting on paired donors, with incorporation or reduction of molecular oxygen, NAD(P)H as one donor, and incorporation of two atoms of oxygen into one donor, and Rieske-like [2Fe-2S] domain: ANQ21504.1, ANQ21505.1, ANQ21506.1, ANQ21507.1, ANQ21508.1
Mixed, incl. Benzoate degradation, and KDPG and KHG aldolase: ANQ23792.1, ANQ23807.1, ANQ23808.1, ANQ23809.1, ANQ23810.1, ANQ23811.1, ANQ23881.1, ANQ23882.1, ANQ23883.1, ANQ24894.1, ANQ23891.1, ANQ23892.1, ANQ23893.1, ANQ23894.1, ANQ23895.1, ANQ23901.1, ANQ23902.1, ANQ24328.1
Benzoate degradation, and Rhamnose metabolism: ANQ23881.1, ANQ23882.1, ANQ23883.1, ANQ24894.1, ANQ23891.1, ANQ23892.1, ANQ23893.1, ANQ23894.1, ANQ23895.1, ANQ23901.1, ANQ23902.1, ANQ24328.1
Amidohydrolase, and Polycyclic aromatic hydrocarbon degradation: ANQ24894.1, ANQ23891.1, ANQ23892.1, ANQ23893.1, ANQ23894.1, ANQ23895.1
Mixed, incl. KDPG and KHG aldolase, and 4-hydroxy-4-methyl-2-oxoglutarate aldolase activity: ANQ23792.1, ANQ23807.1, ANQ23808.1, ANQ23809.1, ANQ23810.1, ANQ23811.1
Mixed, incl. NAD dependent epimerase/dehydratase family, and Hydantoinase/oxoprolinase: ANQ24670.1, ANQ24671.1, ANQ24672.1, ANQ24673.1, ANQ24674.1, ANQ24683.1, ANQ24684.1, ANQ24685.1, ANQ24686.1, ANQ24687.1, ANQ24688.1, ANQ24689.1, ANQ24690.1, ANQ24691.1, ANQ24692.1, ANQ24693.1
Mixed, incl. NAD dependent epimerase/dehydratase family, and Hydantoinase/oxoprolinase: ANQ24683.1, ANQ24684.1, ANQ24685.1, ANQ24686.1, ANQ24687.1, ANQ24688.1, ANQ24689.1, ANQ24690.1, ANQ24691.1, ANQ24692.1, ANQ24693.1
Mixed, incl. Hydantoinase/oxoprolinase, and Hydantoinase B/oxoprolinase: ANQ24683.1, ANQ24684.1, ANQ24685.1, ANQ24687.1, ANQ24688.1
DNA polymerase III complex, and DNA replication: priA, HolA, ANQ22065.1, dnaX, dnaQ, rnhA, DnaE, ANQ22484.1, ANQ23178.1, ANQ22733.1
Mixed, incl. Hydantoinase/oxoprolinase, and Hydantoinase B/oxoprolinase: ANQ24670.1, ANQ24671.1, ANQ24672.1, ANQ24673.1, ANQ24674.1
